One subsystem of EMBL GEMs Erythrobacter atlanticus s21 N3, a genome-scale metabolic model of Erythrobacter atlanticus s21 N3: 3 reactions and 2 genes.
The model file names no subsystems; reactions are grouped by the subsystem or pathway that their identifiers have in BiGG, VMH, KEGG or MetaCyc, so a group may be only a fragment of its pathway.

reaction | equation | compartment | EC | gene rule | PMID
2-oxoglutarate synthase (rev) | 2-Oxoglutarate + CoA + H+ + Oxidized ferredoxin → CO2 + Succinyl-CoA + Reduced ferredoxin | cytosol | 1.2.7.3 | - | -
Pyruvate dehydrogenase (dihydrolipoamide dehydrogenase) reversible | NAD+ + Dihydrolipoamide → H+ + NADH + Lipoamide | cytosol | 1.8.1.4 | WP_048885388.1 | -
Oxoglutarate dehydrogenase (lipoamide) | 2-Oxoglutarate + H+ + Lipoamide ⇌ CO2 + S Succinyldihydrolipoamide | cytosol | 1.2.4.2 | WP_048885390.1 | -

Genes: WP_048885390.1, WP_048885388.1

Subsystem: TCA cycle